Fatty acid degradation - Shewanella polaris
KEGG pathway spol00071
Organism: Shewanella polaris (Prokaryotes > Bacteria > other Gammaproteobacteria > Shewanella)
Derived from the reference map by orthology, which does not show that the pathway is active here.
Class: Metabolism > Lipid metabolism

beta-Oxidation (module M00087, complete in this genome):
Step 1: Palmitoyl-CoA => trans-Hexadec-2-enoyl-CoA. Palmitoyl-CoA + FAD <=> trans-Hexadec-2-enoyl-CoA + FADH2 (R01279, EC 1.3.8.7, 1.3.99.-). Catalysed by acyl-CoA dehydrogenase: FH971_09620; acyl-CoA dehydrogenase: FH971_10520, FH971_10620.
Step 2: trans-Hexadec-2-enoyl-CoA <=> (S)-3-Hydroxyhexadecanoyl-CoA. (S)-3-Hydroxyhexadecanoyl-CoA <=> trans-Hexadec-2-enoyl-CoA + H2O (R04738, EC 4.2.1.17). Catalysed by 3-hydroxyacyl-CoA dehydrogenase / enoyl-CoA hydratase / 3-hydroxybutyryl-CoA epimerase: fadJ (FH971_06480); 3-hydroxyacyl-CoA dehydrogenase / enoyl-CoA hydratase / 3-hydroxybutyryl-CoA epimerase / enoyl-CoA isomerase: fadB (FH971_00065).
Step 3: (S)-3-Hydroxyhexadecanoyl-CoA <=> 3-Oxopalmitoyl-CoA. (S)-3-Hydroxyhexadecanoyl-CoA + NAD+ <=> 3-Oxopalmitoyl-CoA + NADH + H+ (R04737, EC 1.1.1.35). Catalysed by 3-hydroxyacyl-CoA dehydrogenase / enoyl-CoA hydratase / 3-hydroxybutyryl-CoA epimerase: fadJ; 3-hydroxyacyl-CoA dehydrogenase / enoyl-CoA hydratase / 3-hydroxybutyryl-CoA epimerase / enoyl-CoA isomerase: fadB.
Step 4: 3-Oxopalmitoyl-CoA <=> Tetradecanoyl-CoA + Acetyl-CoA. Tetradecanoyl-CoA + Acetyl-CoA <=> CoA + 3-Oxopalmitoyl-CoA (R03991, EC 2.3.1.16). Catalysed by acetyl-CoA acyltransferase: fadA (FH971_00060), fadI (FH971_06475).
Step 5: Tetradecanoyl-CoA => trans-Tetradec-2-enoyl-CoA. Tetradecanoyl-CoA + FAD <=> trans-Tetradec-2-enoyl-CoA + FADH2 (R03990, EC 1.3.8.7, 1.3.99.-). Catalysed by acyl-CoA dehydrogenase: FH971_09620; acyl-CoA dehydrogenase: FH971_10520, FH971_10620.
Step 6: trans-Tetradec-2-enoyl-CoA <=> (S)-3-Hydroxytetradecanoyl-CoA. (S)-3-Hydroxytetradecanoyl-CoA <=> trans-Tetradec-2-enoyl-CoA + H2O (R04740, EC 4.2.1.17). Catalysed by 3-hydroxyacyl-CoA dehydrogenase / enoyl-CoA hydratase / 3-hydroxybutyryl-CoA epimerase: fadJ; 3-hydroxyacyl-CoA dehydrogenase / enoyl-CoA hydratase / 3-hydroxybutyryl-CoA epimerase / enoyl-CoA isomerase: fadB.
Step 7: (S)-3-Hydroxytetradecanoyl-CoA <=> 3-Oxotetradecanoyl-CoA. (S)-3-Hydroxytetradecanoyl-CoA + NAD+ <=> 3-Oxotetradecanoyl-CoA + NADH (R04739, EC 1.1.1.35). Catalysed by 3-hydroxyacyl-CoA dehydrogenase / enoyl-CoA hydratase / 3-hydroxybutyryl-CoA epimerase: fadJ; 3-hydroxyacyl-CoA dehydrogenase / enoyl-CoA hydratase / 3-hydroxybutyryl-CoA epimerase / enoyl-CoA isomerase: fadB.
Step 8: 3-Oxotetradecanoyl-CoA <=> Lauroyl-CoA + Acetyl-CoA. Lauroyl-CoA + Acetyl-CoA <=> CoA + 3-Oxotetradecanoyl-CoA (R03858, EC 2.3.1.16). Catalysed by acetyl-CoA acyltransferase: fadA, fadI.
Step 9: Lauroyl-CoA => 2-trans-Dodecenoyl-CoA. Lauroyl-CoA + FAD <=> 2-trans-Dodecenoyl-CoA + FADH2 (R03857, EC 1.3.8.7, 1.3.99.-). Catalysed by acyl-CoA dehydrogenase: FH971_09620; acyl-CoA dehydrogenase: FH971_10520, FH971_10620.
Step 10: 2-trans-Dodecenoyl-CoA <=> (S)-3-Hydroxydodecanoyl-CoA. (S)-3-Hydroxydodecanoyl-CoA <=> 2-trans-Dodecenoyl-CoA + H2O (R04170, EC 4.2.1.17). Catalysed by 3-hydroxyacyl-CoA dehydrogenase / enoyl-CoA hydratase / 3-hydroxybutyryl-CoA epimerase: fadJ; 3-hydroxyacyl-CoA dehydrogenase / enoyl-CoA hydratase / 3-hydroxybutyryl-CoA epimerase / enoyl-CoA isomerase: fadB.
Step 11: (S)-3-Hydroxydodecanoyl-CoA <=> 3-Oxododecanoyl-CoA. (S)-3-Hydroxydodecanoyl-CoA + NAD+ <=> 3-Oxododecanoyl-CoA + NADH + H+ (R04741, EC 1.1.1.35). Catalysed by 3-hydroxyacyl-CoA dehydrogenase / enoyl-CoA hydratase / 3-hydroxybutyryl-CoA epimerase: fadJ; 3-hydroxyacyl-CoA dehydrogenase / enoyl-CoA hydratase / 3-hydroxybutyryl-CoA epimerase / enoyl-CoA isomerase: fadB.
Step 12: 3-Oxododecanoyl-CoA <=> Decanoyl-CoA + Acetyl-CoA. Decanoyl-CoA + Acetyl-CoA <=> CoA + 3-Oxododecanoyl-CoA (R04742, EC 2.3.1.16). Catalysed by acetyl-CoA acyltransferase: fadA, fadI.
Step 13: Decanoyl-CoA => trans-Dec-2-enoyl-CoA. Decanoyl-CoA + FAD <=> trans-Dec-2-enoyl-CoA + FADH2 (R04754, EC 1.3.8.7, 1.3.99.-). Catalysed by acyl-CoA dehydrogenase: FH971_09620; acyl-CoA dehydrogenase: FH971_10520, FH971_10620.
Step 14: trans-Dec-2-enoyl-CoA <=> (S)-Hydroxydecanoyl-CoA. (S)-Hydroxydecanoyl-CoA <=> trans-Dec-2-enoyl-CoA + H2O (R04744, EC 4.2.1.17). Catalysed by 3-hydroxyacyl-CoA dehydrogenase / enoyl-CoA hydratase / 3-hydroxybutyryl-CoA epimerase: fadJ; 3-hydroxyacyl-CoA dehydrogenase / enoyl-CoA hydratase / 3-hydroxybutyryl-CoA epimerase / enoyl-CoA isomerase: fadB.
Step 15: (S)-Hydroxydecanoyl-CoA <=> 3-Oxodecanoyl-CoA. Reaction R04743. No gene is listed for this step.
Step 16: 3-Oxodecanoyl-CoA <=> Octanoyl-CoA + Acetyl-CoA. Octanoyl-CoA + Acetyl-CoA <=> CoA + 3-Oxodecanoyl-CoA (R03778, EC 2.3.1.16). Catalysed by acetyl-CoA acyltransferase: fadA, fadI.
Step 17: Octanoyl-CoA => trans-Oct-2-enoyl-CoA. Octanoyl-CoA + FAD <=> trans-Oct-2-enoyl-CoA + FADH2 (R03777, EC 1.3.8.7, 1.3.99.-). Catalysed by acyl-CoA dehydrogenase: FH971_09620; acyl-CoA dehydrogenase: FH971_10520, FH971_10620.
Step 18: trans-Oct-2-enoyl-CoA <=> (S)-3-Hydroxyoctanoyl-CoA. (S)-3-Hydroxyoctanoyl-CoA <=> trans-Oct-2-enoyl-CoA + H2O (R04746, EC 4.2.1.17). Catalysed by 3-hydroxyacyl-CoA dehydrogenase / enoyl-CoA hydratase / 3-hydroxybutyryl-CoA epimerase: fadJ; 3-hydroxyacyl-CoA dehydrogenase / enoyl-CoA hydratase / 3-hydroxybutyryl-CoA epimerase / enoyl-CoA isomerase: fadB.
Step 19: (S)-3-Hydroxyoctanoyl-CoA <=> 3-Oxooctanoyl-CoA. (S)-3-Hydroxyoctanoyl-CoA + NAD+ <=> 3-Oxooctanoyl-CoA + NADH + H+ (R04745, EC 1.1.1.35). Catalysed by 3-hydroxyacyl-CoA dehydrogenase / enoyl-CoA hydratase / 3-hydroxybutyryl-CoA epimerase: fadJ; 3-hydroxyacyl-CoA dehydrogenase / enoyl-CoA hydratase / 3-hydroxybutyryl-CoA epimerase / enoyl-CoA isomerase: fadB.
Step 20: 3-Oxooctanoyl-CoA <=> Hexanoyl-CoA + Acetyl-CoA. Hexanoyl-CoA + Acetyl-CoA <=> CoA + 3-Oxooctanoyl-CoA (R04747, EC 2.3.1.16). Catalysed by acetyl-CoA acyltransferase: fadA, fadI.
Step 21: Hexanoyl-CoA => trans-Hex-2-enoyl-CoA. Hexanoyl-CoA + FAD <=> trans-Hex-2-enoyl-CoA + FADH2 (R04751, EC 1.3.8.7, 1.3.99.-). Catalysed by acyl-CoA dehydrogenase: FH971_09620; acyl-CoA dehydrogenase: FH971_10520, FH971_10620.
Step 22: trans-Hex-2-enoyl-CoA <=> (S)-Hydroxyhexanoyl-CoA. (S)-Hydroxyhexanoyl-CoA <=> trans-Hex-2-enoyl-CoA + H2O (R04749, EC 4.2.1.17). Catalysed by 3-hydroxyacyl-CoA dehydrogenase / enoyl-CoA hydratase / 3-hydroxybutyryl-CoA epimerase: fadJ; 3-hydroxyacyl-CoA dehydrogenase / enoyl-CoA hydratase / 3-hydroxybutyryl-CoA epimerase / enoyl-CoA isomerase: fadB.
Step 23: (S)-Hydroxyhexanoyl-CoA <=> 3-Oxohexanoyl-CoA. (S)-Hydroxyhexanoyl-CoA + NAD+ <=> 3-Oxohexanoyl-CoA + NADH + H+ (R04748, EC 1.1.1.35). Catalysed by 3-hydroxyacyl-CoA dehydrogenase / enoyl-CoA hydratase / 3-hydroxybutyryl-CoA epimerase: fadJ; 3-hydroxyacyl-CoA dehydrogenase / enoyl-CoA hydratase / 3-hydroxybutyryl-CoA epimerase / enoyl-CoA isomerase: fadB.
Step 24: 3-Oxohexanoyl-CoA <=> Butanoyl-CoA + Acetyl-CoA. Acetyl-CoA + Butanoyl-CoA <=> CoA + 3-Oxohexanoyl-CoA (R01177, EC 2.3.1.16, 2.3.1.9). Catalysed by acetyl-CoA C-acetyltransferase: FH971_09650, FH971_12980; acetyl-CoA acyltransferase: fadA, fadI.
Step 25: Butanoyl-CoA => Crotonoyl-CoA. Butanoyl-CoA + FAD <=> FADH2 + Crotonoyl-CoA (R01175, EC 1.3.8.7, 1.3.99.-). Catalysed by acyl-CoA dehydrogenase: FH971_09620; acyl-CoA dehydrogenase: FH971_10520, FH971_10620.
Step 26: Crotonoyl-CoA <=> (S)-3-Hydroxybutanoyl-CoA. (S)-3-Hydroxybutanoyl-CoA <=> Crotonoyl-CoA + H2O (R03026, EC 4.2.1.17). Catalysed by 3-hydroxyacyl-CoA dehydrogenase / enoyl-CoA hydratase / 3-hydroxybutyryl-CoA epimerase: fadJ; 3-hydroxyacyl-CoA dehydrogenase / enoyl-CoA hydratase / 3-hydroxybutyryl-CoA epimerase / enoyl-CoA isomerase: fadB.
Step 27: (S)-3-Hydroxybutanoyl-CoA <=> Acetoacetyl-CoA. (S)-3-Hydroxybutanoyl-CoA + NAD+ <=> Acetoacetyl-CoA + NADH + H+ (R01975, EC 1.1.1.35). Catalysed by 3-hydroxyacyl-CoA dehydrogenase / enoyl-CoA hydratase / 3-hydroxybutyryl-CoA epimerase: fadJ; 3-hydroxyacyl-CoA dehydrogenase / enoyl-CoA hydratase / 3-hydroxybutyryl-CoA epimerase / enoyl-CoA isomerase: fadB.
Step 28: Acetoacetyl-CoA <=> Acetyl-CoA. 2 Acetyl-CoA <=> CoA + Acetoacetyl-CoA (R00238, EC 2.3.1.16, 2.3.1.9). Catalysed by acetyl-CoA C-acetyltransferase: FH971_09650, FH971_12980; acetyl-CoA acyltransferase: fadA, fadI.

Further reactions:
- Hexadecanoic acid <=> Palmitoyl-CoA. ATP + Hexadecanoic acid + CoA <=> AMP + Palmitoyl-CoA + Diphosphate (R01280, EC 6.2.1.3). Catalysed by long-chain-fatty-acid---CoA ligase: FH971_01635, FH971_04110, FH971_08220, fadD (FH971_08545), FH971_09655, FH971_20005.
- (S)-3-Hydroxybutanoyl-CoA <=> (R)-3-Hydroxybutanoyl-CoA (R03276, EC 5.1.2.3). Catalysed by 3-hydroxyacyl-CoA dehydrogenase / enoyl-CoA hydratase / 3-hydroxybutyryl-CoA epimerase: fadJ; 3-hydroxyacyl-CoA dehydrogenase / enoyl-CoA hydratase / 3-hydroxybutyryl-CoA epimerase / enoyl-CoA isomerase: fadB.
- cis,cis-3,6-Dodecadienoyl-CoA <=> trans,cis-Lauro-2,6-dienoyl-CoA (R04756, EC 5.3.3.8). Catalysed by 3-hydroxyacyl-CoA dehydrogenase / enoyl-CoA hydratase / 3-hydroxybutyryl-CoA epimerase / enoyl-CoA isomerase: fadB.
- Primary alcohol <=> Aldehyde. Primary alcohol + NAD+ <=> Aldehyde + NADH + H+ (R00623, EC 1.1.1.1). Catalysed by S-(hydroxymethyl)glutathione dehydrogenase / alcohol dehydrogenase: FH971_20315; acetaldehyde dehydrogenase / alcohol dehydrogenase: adhE (FH971_10475); alcohol dehydrogenase: yiaY (FH971_05845).

Modules complete in this genome:
- beta-Oxidation, acyl-CoA synthesis (M00086)
- beta-Oxidation (M00087)
